Pathway: Protein export - Ornithinimicrobium ciconiae
KEGG pathway orz03060
Organism: Ornithinimicrobium ciconiae (Prokaryotes > Bacteria > Actinomycetota > Ornithinimicrobium)
Projected from a reference pathway through KEGG orthologs, so not all of it need apply to this organism.
Class: Genetic Information Processing > Folding, sorting and degradation

The protein export is the active transport of proteins from the cytoplasm to the exterior of the cell, or to the periplasmic compartment in Gram-negative bacteria. The sec dependent pathway is the general protein export system that transports newly synthesized proteins into or across the cell membrane. The translocation channel is formed from a conserved trimeric membrane protein complex, called the Sec61/SecY complex. The twin-arginine translocation (Tat) pathway is another protein transport system that transports folded proteins in bacteria, archaea, and chloroplasts. Many Tat systems comprise three functionally different membrane proteins, TatA, TatB, and TatC, but TatA and TatE seem to have overlapping functions, with TatA having by far the more important role.

## Genes
* secY (FNH13_05180): preprotein translocase subunit SecY [K03076]
* secE (FNH13_04975): preprotein translocase subunit SecE [K03073]
* secG (FNH13_11325): preprotein translocase subunit SecG [K03075]
* secD (FNH13_10185): protein translocase subunit SecD [K03072]
* secF (FNH13_10190): protein translocase subunit SecF [K03074]
* yajC (FNH13_10180): preprotein translocase subunit YajC [K03210]
* yidC (FNH13_01365): membrane protein insertase YidC [K03217]
* FNH13_04295: YidC/Oxa1 family membrane protein insertase [K03217]
* secA (FNH13_13560): preprotein translocase subunit SecA [K03070; EC 7.4.2.8]
* FNH13_13130: signal recognition particle protein [K03106; EC 3.6.5.4]
* ffs (FNH13_03360): signal recognition particle sRNA small type [K01983]
* ftsY (FNH13_13140): signal recognition particle-docking protein FtsY [K03110]
* arsA (FNH13_07050): arsenical pump-driving ATPase [K01551; EC 7.3.2.7, 7.3.-.-]
* FNH13_10830: Sec-independent protein translocase subunit TatA [K03116]
* FNH13_05640: Sec-independent protein translocase TatB [K03117]
* tatC (FNH13_10825): twin-arginine translocase subunit TatC [K03118]
* lepB (FNH13_13065): signal peptidase I [K03100; EC 3.4.21.89]
* lspA (FNH13_08200): signal peptidase II [K03101; EC 3.4.23.36]
* FNH13_16415: signal peptidase I [K13280; EC 3.4.21.89]
